Pentose phosphate pathway in Ovis aries

Class: Carbohydrate degradation. Proteins placed by automatic annotation (unreviewed entries).

Sub-pathway: D-ribulose 5-phosphate from D-glucose 6-phosphate (oxidative stage)
Step 1 of 3: glucose-6-phosphate dehydrogenase (NADP(+)) (EC 1.1.1.49); glucose-6-phosphate dehydrogenase [NAD(P)(+)] (EC 1.1.1.363). Genes: g6pd (A1XI85)
  D-glucose 6-phosphate + NADP(+) = 6-phospho-D-glucono-1,5-lactone + NADPH + H(+) [RHEA:15841]

Not placed at a step:
Other members. Genes: B0FZM7
